Glycosylphosphatidylinositol-anchor biosynthesis in Gossypium raimondii

Class: Glycolipid biosynthesis. Proteins placed by automatic annotation (unreviewed entries).

Other members. Genes: B456_001G232700 (A0A0D2M214), B456_001G259600 (A0A0D2M3A3), B456_003G002100 (A0A0D2MHE9), B456_003G143800 (A0A0D2MNS6), B456_002G011900 (A0A0D2NGJ1), B456_002G105900 (A0A0D2NKZ1), B456_003G043400 (A0A0D2NW31), B456_001G088100 (A0A0D2PP24), B456_010G1917001 (A0A0D2RAG2), B456_011G0028001 (A0A0D2REK0), B456_007G279800 (A0A0D2SL26), B456_006G250700 (A0A0D2T416), B456_008G224900 (A0A0D2T522), B456_011G193500 (A0A0D2TAH1), B456_009G122300 (A0A0D2TII4), B456_007G272300 (A0A0D2TMD0), B456_008G095000 (A0A0D2U074), B456_009G3741001 (A0A0D2UCN3), B456_012G033300 (A0A0D2V156), B456_011G0028002 (A0A0D2VG40)
